Pathway: Teichoic acid biosynthesis - Agrobacterium salinitolerans
KEGG pathway asal00552
Organism: Agrobacterium salinitolerans (Prokaryotes > Bacteria > Alphaproteobacteria > Agrobacterium)
Projected from a reference pathway through KEGG orthologs, so not all of it need apply to this organism.
Only part of this genome's gene assignments is listed here.
Class: Metabolism > Glycan biosynthesis and metabolism

Teichoic acids (TAs) are a class of cell surface glycopolymers found in the cell wall of Gram-positive bacteria. They are anionic polymers consisting of glycerol phosphate (GroP) or ribitol phosphate (RboP) repeat units linked by phosphodiester bonds. There are two types of teichoic acids: wall teichoic acid (WTA), which is attached to peptidoglycan by a disaccharide linkage unit, and lipoteichoic acid (LTA), which is attached to the plasma membrane by the Glc-DAG anchor. The repat units of both WTA and LTA may further be modified by glycosyl residues and/or D-alanine esters, generating structural variations.

Reactions:
di-trans,poly-cis-Undecaprenyl diphosphate => di-trans,poly-cis-Undecaprenyl phosphate. di-trans,poly-cis-Undecaprenyl diphosphate + H2O <=> di-trans,poly-cis-Undecaprenyl phosphate + Orthophosphate (R05627, EC 3.6.1.27). Catalysed by undecaprenyl-diphosphatase: CFBP5507_03155.
UDP-N-acetyl-D-glucosamine + di-trans,poly-cis-Undecaprenyl phosphate => N-Acetyl-alpha-D-glucosaminyl-diphospho-ditrans,octacis-undecaprenol. UDP-N-acetyl-D-glucosamine + di-trans,poly-cis-Undecaprenyl phosphate <=> N-Acetyl-alpha-D-glucosaminyl-diphospho-ditrans,octacis-undecaprenol + UMP (R12859, EC 2.7.8.33). Catalysed by UDP-GlcNAc:undecaprenyl-phosphate/decaprenyl-phosphate GlcNAc-1-phosphate transferase: CFBP5507_14990.
N-Acetyl-alpha-D-glucosaminyl-diphospho-ditrans,octacis-undecaprenol + UDP-N-acetyl-D-mannosamine => N-Acetyl-beta-D-mannosaminyl-(1->4)-N-acetyl-alpha-D-glucosaminyl-diphospho-ditrans,octacis-undecaprenol. UDP-N-acetyl-D-mannosamine + N-Acetyl-alpha-D-glucosaminyl-diphospho-ditrans,octacis-undecaprenol <=> N-Acetyl-beta-D-mannosaminyl-(1->4)-N-acetyl-alpha-D-glucosaminyl-diphospho-ditrans,octacis-undecaprenol + UDP (R06129, EC 2.4.1.187). Catalysed by N-acetylglucosaminyldiphosphoundecaprenol N-acetyl-beta-D-mannosaminyltransferase: uppL (CFBP5507_10585).
